# Bacillus pumilus NJ-V2

Carbohydrate-active enzymes of this genome, by CAZy family (locus or protein name [GenBank protein]).
Taxonomy ID: 1408
Lineage: cellular organisms; Bacteria; Bacillati; Bacillota; Bacilli; Caryophanales; Bacillaceae; Bacillus
Glycoside Hydrolases (GH) in 37 proteins; GlycosylTransferases (GT) in 38 proteins; Polysaccharide Lyases (PL) in 2 proteins; Carbohydrate Esterases (CE) in 11 proteins; Carbohydrate-Binding Modules (CBM) in 15 proteins

GH1
  AMR71_00925 [ALM43859.1]
  AMR71_01495 [ALM43967.1]
  AMR71_01020 [ALM43876.1]
  AMR71_08615 [ALM45294.1]
  AMR71_10755 [ALM45698.1]
  AMR71_01350 [ALM43941.1]
  AMR71_18410 [ALM47104.1]
GH3
  AMR71_18800 [ALM47175.1]
GH4
  AMR71_01665 [ALM44001.1]
  AMR71_16360 [ALM46729.1]
  AMR71_10710 [ALM45689.1]
GH5
  AMR71_11735 [ALM45875.1]
GH9+CBM3
  AMR71_11750 [ALM45878.1]
GH10
  AMR71_11740 [ALM45876.1]
GH11
  AMR71_10285 [ALM45612.1]
GH13
  AMR71_16070 [ALM46673.1]
GH16
  AMR71_17130 [ALM46869.1]
GH23
  AMR71_14215 [ALM46340.1]
  AMR71_10195 [ALM45594.1]
GH28
  AMR71_04325 [ALM44502.1]
GH30
  AMR71_10725 [ALM45692.1]
GH32
  AMR71_01905 [ALM47272.1]
GH33
  AMR71_04360 [ALM44509.1]
GH38
  AMR71_18385 [ALM47099.1]
GH42
  AMR71_01100 [ALM43892.1]
GH43+CBM6
  AMR71_10720 [ALM45691.1]
GH43+CBM91
  AMR71_10265 [ALM45608.1]
GH48
  AMR71_11745 [ALM45877.1]
GH51
  AMR71_06740 [ALM44937.1]
GH53
  AMR71_01105 [ALM43893.1]
GH73
  AMR71_09605 [ALM45482.1]
  AMR71_02905 [ALM47282.1]
  AMR71_03730 [ALM44390.1]
GH105
  AMR71_05995 [ALM44796.1]
GH126
  AMR71_17445 [ALM46922.1]
GH171
  AMR71_18805 [ALM47176.1]
GT1
  AMR71_03790 [ALM44401.1]
GT2
  AMR71_01930 [ALM44049.1]
  AMR71_03875 [ALM44418.1]
  AMR71_03260 [ALM44303.1]
  AMR71_02960 [ALM44244.1]
  AMR71_15715 [ALM46607.1]
  AMR71_17430 [ALM46919.1]
  AMR71_03890 [ALM44421.1]
  AMR71_02815 [ALM44219.1]
  AMR71_03050 [ALM44262.1]
  AMR71_09960 [ALM45551.1]
  AMR71_16310 [ALM46719.1]
  AMR71_02155 [ALM44092.1]
  AMR71_01975 [ALM44058.1]
  AMR71_16255 [ALM46708.1]
  AMR71_05825 [ALM44762.1]
GT4
  AMR71_09310 [ALM45428.1]
  AMR71_03880 [ALM44419.1]
  AMR71_03025 [ALM44257.1]
  AMR71_03870 [ALM44417.1]
  AMR71_03055 [ALM44263.1]
GT4+GT4
  AMR71_02900 [ALM44234.1]
GT26
  AMR71_02915 [ALM44235.1]
GT28
  AMR71_12460 [ALM46016.1]
  AMR71_09795 [ALM45519.1]
GT51
  AMR71_14865 [ALM46465.1]
  AMR71_02205 [ALM44102.1]
  AMR71_05105 [ALM44649.1]
  AMR71_09370 [ALM45440.1]
GT119
  AMR71_01865 [ALM44038.1]
  AMR71_12465 [ALM46017.1]
  AMR71_12655 [ALM46052.1]
  AMR71_05515 [ALM44726.1]
  AMR71_05520 [ALM44727.1]
GT122
  AMR71_03885 [ALM44420.1]
GTnc
  AMR71_16315 [ALM46720.1]
  AMR71_16305 [ALM46718.1]
  AMR71_02005 [ALM44064.1]
PL1
  AMR71_01610 [ALM43990.1]
PL9
  AMR71_01685 [ALM44005.1]
CE4
  AMR71_11675 [ALM45864.1]
  AMR71_03825 [ALM44408.1]
  AMR71_18860 [ALM47179.1]
  AMR71_07710 [ALM45118.1]
  AMR71_15975 [ALM46654.1]
  AMR71_07675 [ALM45111.1]
CE7
  AMR71_17940 [ALM47015.1]
CE8
  AMR71_10380 [ALM45631.1]
CE9
  AMR71_03360 [ALM44323.1]
CE12
  AMR71_15835 [ALM46630.1]
CE14
  AMR71_09305 [ALM45427.1]
CBM50
  AMR71_09035 [ALM45373.1]
  AMR71_07020 [ALM44990.1]
  AMR71_13035 [ALM46122.1]
  AMR71_09000 [ALM45367.1]
  AMR71_05390 [ALM44703.1]
  AMR71_07160 [ALM45017.1]
  AMR71_13705 [ALM46252.1]
CBM50+CBM50
  AMR71_10165 [ALM45589.1]
  AMR71_15150 [ALM46520.1]
CBM50+CBM50+CBM50+CBM50
  AMR71_10085 [ALM47342.1]
CBM50+CBM50+GH18
  AMR71_00370 [ALM43767.1]
CBM63
  AMR71_08720 [ALM45315.1]